A KEGG organism pathway
Organism: Paenibacillus litoralis MBLB4367 (Prokaryotes > Bacteria > Bacilli > Caryophanales)
Projected from a reference pathway through KEGG orthologs, so not all of it need apply to this organism.
Only part of this genome's gene assignments is listed here.

## Genes
- fliI (ACKGJP_22180): flagellum-specific ATP synthase [K02412; EC 7.4.2.8]
- fliM (ACKGJP_22135): flagellar motor switch protein FliM [K02416]

The pathway described above: Flagellar assembly - Paenibacillus litoralis MBLB4367
KEGG pathway plir02040
Class: Cellular Processes > Cell motility
